Organism: Silvanigrella aquatica MWH-Nonnen-W8red, genome GCF_001907975.1 (Bdellovibrionota); 6 of 13 orthologous groups of one pathway present.

- PanB, Ketopantoate hydroxymethyltransferase (COG0413; EC 2.1.2.11): AXG55_RS02985 (WP_148696653.1, 279 aa)
- GadA, Aspartate 1-decarboxylase (COG0076; EC 4.1.1.11): AXG55_RS04705 (WP_233231381.1, 460 aa), AXG55_RS13135 (WP_233231224.1, 368 aa)
- PanC, Pantothenate synthetase (pantoate--beta-alanine ligase, AMP-forming) (COG0414; EC 6.3.2.1): AXG55_RS04125 (WP_233231366.1, 305 aa)
- CoaBC, Phosphopantothenoylcysteine synthetase (COG0452; EC 4.1.1.36;EC 6.3.2.5): AXG55_RS02250 (WP_148696520.1, 438 aa)
- CoaD, Phosphopantetheine adenylyltransferase (COG0669; EC 2.7.7.3): AXG55_RS03720 (WP_148696788.1, 313 aa)
- CoaE, Dephospho-CoA kinase (COG0237; EC 2.7.1.24): AXG55_RS00460 (WP_148696190.1, 203 aa)
Not found in this genome: PanE (COG1893), PanD (COG0853), aPPS (COG1701), CoaA (COG1072), PanK (COG5146), PoK (COG1829), CAB4 (COG1019)

Pathway or system: Pantothenate/CoA biosynthesis.
